Detoxification

Organism: Populus trichocarpa
Source: Plant Reactome R-PTI-9613003

Inferred computationally, by protein orthology, from the curated rice pathway; names of forms and residue numbers follow that pathway's proteins.

Parent pathway: Metabolism and regulation
Sub-pathways:
- Reactive oxygen species (ROS) homeostasis

Genes (sub-pathways included) (20): LOC18094446, LOC18097047, LOC18098251, LOC18098678, LOC18098883, LOC18100289, LOC18108361, LOC7454948, LOC7455231, LOC7455998, LOC7456676, LOC7458552, LOC7473899, LOC7477763, LOC7485540, LOC7486361, LOC7491126, LOC7491174, LOC7494249, PRX26
Oryza sativa Japonica Group genes: CPK13, CPK5, RBOHE, RBOHF